Pathway: Fructose and mannose metabolism - Amphiprion ocellaris (clown anemonefish)
KEGG pathway aoce00051
Organism: Amphiprion ocellaris (clown anemonefish) (Eukaryotes > Animals > Fishes > other Teleostei)
Projected from a reference pathway through KEGG orthologs, so not all of it need apply to this organism.
Class: Metabolism > Carbohydrate metabolism

GDP-Man biosynthesis, Man => GDP-Man (module M01015, complete in this genome):
(1) D-Mannose => D-Mannose 6-phosphate. ATP + D-Mannose <=> ADP + D-Mannose 6-phosphate (R01326, EC 2.7.1.1). Catalysed by hexokinase: 111571320, hk2 (111576917), 111576190, 111576191, 111581369.
(2) D-Mannose 6-phosphate <=> D-Mannose 1-phosphate (R01818, EC 5.4.2.8). Catalysed by phosphomannomutase: pmm2 (111586404), pmm1 (111571296).
(3) D-Mannose 1-phosphate => GDP-mannose. GTP + D-Mannose 1-phosphate <=> Diphosphate + GDP-mannose (R00885, EC 2.7.7.13). Catalysed by mannose-1-phosphate guanylyltransferase: gmppb (111584809), gmppaa (111571840).

GDP-L-Fuc biosynthesis, GDP-Man => GDP-L-Fuc (module M01016, complete in this genome):
(1) GDP-mannose => GDP-4-dehydro-6-deoxy-D-mannose. GDP-mannose <=> GDP-4-dehydro-6-deoxy-D-mannose + H2O (R00888, EC 4.2.1.47). Catalysed by GDPmannose 4,6-dehydratase: gmds (111573388).
(2) GDP-4-dehydro-6-deoxy-D-mannose => GDP-L-fucose. GDP-L-fucose + NADP+ <=> GDP-4-dehydro-6-deoxy-D-mannose + NADPH + H+ (R05692, EC 1.1.1.271). Catalysed by GDP-L-fucose synthase: tsta3 (111573385).

Further reactions:
  D-Fructose 6-phosphate <=> D-Mannose 6-phosphate. D-Mannose 6-phosphate <=> D-Fructose 6-phosphate (R00772, EC 5.3.1.8). Catalysed by mannose-6-phosphate isomerase: mpi (111570094).
  D-Fructose => D-Fructose 6-phosphate. ATP + D-Fructose <=> ADP + D-Fructose 6-phosphate (R00760, EC 2.7.1.1). Catalysed by hexokinase: 111571320, hk2, 111576190, 111576191, 111581369.
  D-Fructose 6-phosphate => D-Fructose 1,6-bisphosphate. ATP + D-Fructose 6-phosphate <=> ADP + D-Fructose 1,6-bisphosphate (R00756, EC 2.7.1.11). Catalysed by 6-phosphofructokinase 1: 111563872, pfkla (111575578), pfkpa (111577540), pfkmb (111588746), pfkm (111566980).
  D-Fructose 1,6-bisphosphate => D-Fructose 6-phosphate. D-Fructose 1,6-bisphosphate + H2O <=> D-Fructose 6-phosphate + Orthophosphate (R00762, EC 3.1.3.11). Catalysed by fructose-1,6-bisphosphatase I: fbp1b (111565426), 111570715, fbp2 (111570716).
  D-Fructose 1,6-bisphosphate <=> D-Glyceraldehyde 3-phosphate. D-Fructose 1,6-bisphosphate <=> Glycerone phosphate + D-Glyceraldehyde 3-phosphate (R01068, EC 4.1.2.13). Catalysed by fructose-bisphosphate aldolase, class I: aldocb (111577734), 111581579, aldob (111569501), aldoca (111570123).
  D-Glyceraldehyde 3-phosphate <=> Glycerone phosphate (R01015, EC 5.3.1.1). Catalysed by triosephosphate isomerase (TIM): tpi1b (111571079), tpi1a (111569237).
  beta-D-Fructose 2,6-bisphosphate => D-Fructose 6-phosphate. beta-D-Fructose 2,6-bisphosphate + H2O <=> D-Fructose 6-phosphate + Orthophosphate (R00763, EC 3.1.3.46). Catalysed by 6-phosphofructo-2-kinase / fructose-2,6-biphosphatase 3: pfkfb3 (111579098); fructose-2,6-bisphosphatase: 111572106, tigarb (111584036); 6-phosphofructo-2-kinase / fructose-2,6-biphosphatase 1: pfkfb1 (111562408), 111568886, si:dkey-96f10.1 (111583550); 6-phosphofructo-2-kinase / fructose-2,6-biphosphatase 2: pfkfb2b (111565008), 111586478; 6-phosphofructo-2-kinase / fructose-2,6-biphosphatase 4: 111572310, pfkfb4b (111587199).
  D-Fructose => D-Fructose 1-phosphate. ATP + D-Fructose <=> ADP + D-Fructose 1-phosphate (R00866, EC 2.7.1.3). Catalysed by ketohexokinase: khk (111566822).
  D-Fructose 1-phosphate <=> Glycerone phosphate + D-Glyceraldehyde (R02568, EC 4.1.2.13). Catalysed by fructose-bisphosphate aldolase, class I: aldocb, 111581579, aldob, aldoca.
  D-Glyceraldehyde => D-Glyceraldehyde 3-phosphate. ATP + D-Glyceraldehyde <=> ADP + D-Glyceraldehyde 3-phosphate (R01059, EC 2.7.1.28). Catalysed by triose/dihydroxyacetone kinase / FAD-AMP lyase (cyclizing): tkfc (111587749).
  beta-D-Fructose 2,6-bisphosphate => beta-D-Fructose 6-phosphate. beta-D-Fructose 2,6-bisphosphate + H2O <=> beta-D-Fructose 6-phosphate + Orthophosphate (R02731, EC 3.1.3.46). Catalysed by 6-phosphofructo-2-kinase / fructose-2,6-biphosphatase 3: pfkfb3; fructose-2,6-bisphosphatase: 111572106, tigarb.
  D-Sorbitol <=> D-Fructose. D-Sorbitol + NAD+ <=> D-Fructose + NADH + H+ (R00875, EC 1.1.1.14). Catalysed by L-iditol 2-dehydrogenase: sord (111572848).
  D-Sorbitol <=> alpha-D-Glucose. D-Sorbitol + NADP+ <=> alpha-D-Glucose + NADPH + H+ (R01787, EC 1.1.1.21). Catalysed by aldehyde reductase: 111563385.
  alpha-D-Glucose <=> D-Fructose (R00878, EC 5.3.1.5). Catalysed by xylose isomerase: 111569415.
  L-Fucose => L-Fucose 1-phosphate. ATP + L-Fucose <=> ADP + L-Fucose 1-phosphate (R03161, EC 2.7.1.52). Catalysed by fucokinase: fcsk (111578064).
  L-Fucose 1-phosphate <=> GDP-L-fucose. GTP + L-Fucose 1-phosphate <=> Diphosphate + GDP-L-fucose (R01951, EC 2.7.7.30). Catalysed by fucose-1-phosphate guanylyltransferase: fpgt (111583911).
  L-Fuconate => 2-Dehydro-3-deoxy-L-fuconate. L-Fuconate <=> 2-Dehydro-3-deoxy-L-fuconate + H2O (R03688, EC 4.2.1.68). Catalysed by L-fuconate dehydratase: enosf1 (111566769).

Compounds on the reference map, across all species:
D-Fructose 6-phosphate; D-Fructose; GDP-mannose; Glycerone phosphate; D-Glyceraldehyde 3-phosphate; D-Mannose; (S)-Lactate; L-Sorbose; alpha-D-Glucose; D-Mannose 6-phosphate; GDP-L-fucose; D-Fructose 1,6-bisphosphate; Mannitol; (S)-Lactaldehyde; Mannan; L-Rhamnose; D-Glyceraldehyde; D-Mannose 1-phosphate; D-Mannitol 1-phosphate; beta-D-Fructose 2,6-bisphosphate; D-Sorbitol; L-Rhamnulose; GDP-D-mannuronate; L-Fucose; D-Fructose 1-phosphate; Sorbitol 6-phosphate; L-Fuculose 1-phosphate; L-Rhamnulose 1-phosphate; GDP-4-dehydro-6-deoxy-D-mannose; Fructan; D-Allose; L-Fuconate; L-Fuculose; (Alginate)n; L-Rhamnonate; L-Rhamnofuranose; 1,4-beta-D-Mannan; Sorbose 1-phosphate; D-Allose 6-phosphate; GDP-6-deoxy-D-talose; L-Fucose 1-phosphate; L-Rhamnono-1,4-lactone; GDP-6-deoxy-D-mannose; beta-D-Fructose 2-phosphate; 2-Dehydro-3-deoxy-L-fuconate; 2-Dehydro-3-deoxy-L-rhamnonate; (beta-D-Mannuronate)n; Oligouronide with 4-deoxy-alpha-L-erythro-hex-4-enopyranuronosyl group; ADP-mannose; 2-(alpha-D-Mannosyl)-3-phosphoglycerate; 2-O-(alpha-D-Mannosyl)-D-glycerate; L-Fucono-1,5-lactone; D-Allulose 6-phosphate; 2,4-Diketo-3-deoxy-L-fuconate; beta-L-Fucopyranose

Modules complete in this genome:
  GDP-L-Fuc biosynthesis, GDP-Man => GDP-L-Fuc (M01016)
  GDP-Man biosynthesis, Man => GDP-Man (M01015)
  GDP-Man biosynthesis, Fru-6P => GDP-Man (M01000)

Related pathways:
  Glycolysis / Gluconeogenesis; Galactose metabolism; Ascorbate and aldarate metabolism; N-Glycan biosynthesis; Amino sugar and nucleotide sugar metabolism; Pyruvate metabolism
